Organism: Solanum tuberosum
Source: MapMan bin assignment (PLAZA 5.0)

Genes assigned to this bin (1):
- LOC102599776 (nucleolar complex protein 2 homolog)

MapMan bin: Protein biosynthesis > ribosome biogenesis > large ribosomal subunit (LSU) > LSU processome > pre-60S ribosomal subunit nuclear export > NOC export complexes > component NOC2
Identifier: 17.1.2.2.2.1.2
Parent bin: Protein biosynthesis > ribosome biogenesis > large ribosomal subunit (LSU) > LSU processome > pre-60S ribosomal subunit nuclear export > NOC export complexes
